D-gluconate degradation in Cyanoderma ruficeps

Class: Carbohydrate acid metabolism. Proteins placed by automatic annotation (unreviewed entries).

Member: gluconokinase (EC 2.7.1.12). Genes: ENSCRFG00000008816.1 (A0A8C3QU17)
  D-gluconate + ATP = 6-phospho-D-gluconate + ADP + H(+) [RHEA:19433]
